Nucleotide Salvage Pathway in Pseudomonas balearica DSM 6083 DSM6083 SP1402
Subsystem of EMBL GEMs Pseudomonas balearica DSM 6083 DSM6083 SP1402, a genome-scale metabolic model of Pseudomonas balearica DSM 6083 DSM6083 SP1402. It holds 87 reactions and 68 genes.
The model file names no subsystems; reactions are grouped by the subsystem or pathway that their identifiers have in BiGG, VMH, KEGG or MetaCyc, so a group may be only a fragment of its pathway.

1. Adenylate kinase (ADK1), EC 2.7.4.3
   AMP + ATP <=> 2 ADP  (cytosol)
   Genes: adk [WP_041107080_1]

2. Adenylate cyclase (ADNCYC), EC 4.6.1.1
   ATP => CAMP + Diphosphate  (cytosol)
   Genes: CL52_RS07545 [WP_041105983_1] or siaA [WP_043218642_1] or CL52_RS09060 [WP_043220015_1]

3. 3',5'-cyclic-nucleotide phosphodiesterase (PDE1), EC 3.1.4.53
   CAMP + H2O => AMP + H+  (cytosol)
   Genes: cpdA [WP_043222210_1] or CL52_RS06800 [WP_052264618_1]

4. ADPribose diphosphatase (ADPRDP), EC 3.6.1.13
   ADPribose + H2O => AMP + 2 H+ + Alpha-D-Ribose 5-phosphate  (cytosol)
   Genes: CL52_RS18065 [WP_041108175_1] or nudE [WP_041108476_1]

5. AMP nucleosidase (AMPN), EC 3.2.2.4
   AMP + H2O => Adenine + Alpha-D-Ribose 5-phosphate  (cytosol)
   Genes: amn [WP_043222119_1]

6. Adenine phosphoribosyltransferase (ADPT), EC 2.4.2.8
   Adenine + 5-Phospho-alpha-D-ribose 1-diphosphate => AMP + Diphosphate  (cytosol)
   Genes: CL52_RS07945 [WP_043219666_1]

7. Purine-nucleoside phosphorylase (Deoxyadenosine) (PUNP2), EC 2.4.2.1
   Deoxyadenosine + Phosphate <=> 2-Deoxy-D-ribose 1-phosphate + Adenine  (cytosol)

8. Deoxyuridine phosphorylase (DURIPP), EC 2.4.2.4
   Deoxyuridine + Phosphate <=> 2-Deoxy-D-ribose 1-phosphate + Uracil  (cytosol)
   Genes: CL52_RS16880 [WP_043221969_1]

9. Purine-nucleoside phosphorylase (Deoxyinosine) (PUNP6), EC 2.4.2.4
   Deoxyinosine + Phosphate <=> 2-Deoxy-D-ribose 1-phosphate + Hypoxanthine  (cytosol)

10. Thymidine phosphorylase (TMDPP), EC 2.4.2.4
   Phosphate + Thymidine <=> 2-Deoxy-D-ribose 1-phosphate + Thymine  (cytosol)
   Genes: CL52_RS16880 [WP_043221969_1]

11. Hypoxanthine dehydrogenase (HXAND), EC 1.17.1.4
   H2O + Hypoxanthine + NAD+ => H+ + NADH + Xanthine  (cytosol)
   Genes: CL52_RS03840 [WP_043218618_1] or (xdhB [WP_043219007_1] and xdhA [WP_043219008_1])

12. Xanthine dehydrogenase (XAND), EC 1.17.1.4
   H2O + NAD+ + Xanthine => H+ + NADH + Urate  (cytosol)
   Genes: CL52_RS03840 [WP_043218618_1] or (xdhB [WP_043219007_1] and xdhA [WP_043219008_1])

13. Xanthine phosphoribosyltransferase (XPPT), EC 2.4.2.8
   5-Phospho-alpha-D-ribose 1-diphosphate + Xanthine => Diphosphate + Xanthosine 5'-phosphate  (cytosol)
   Genes: CL52_RS02215 [WP_043218177_1]

14. 5'-nucleotidase (XMP) (NTD10), EC 3.1.3.5
   H2O + Xanthosine 5'-phosphate => Phosphate + Xanthosine  (cytosol)
   Genes: surE [WP_041104524_1]

15. Hypoxanthine phosphoribosyltransferase (Hypoxanthine) (HXPRT), EC 2.4.2.8
   Hypoxanthine + 5-Phospho-alpha-D-ribose 1-diphosphate => IMP + Diphosphate  (cytosol)
   Genes: CL52_RS05095 [WP_041107468_1]

16. 5'-nucleotidase (IMP) (NTD11), EC 3.1.3.5
   H2O + IMP => Inosine + Phosphate  (cytosol)
   Genes: surE [WP_041104524_1]

17. Insosine kinase (INSK), EC 2.7.1.73
   ATP + Inosine => ADP + H+ + IMP  (cytosol)

18. Uracil phosphoribosyltransferase (UPPRT), EC 2.4.2.9
   5-Phospho-alpha-D-ribose 1-diphosphate + Uracil => Diphosphate + UMP  (cytosol)
   Genes: upp [WP_041107470_1] or pyrR [WP_043222401_1]

19. 5'-nucleotidase (UMP) (NTD2), EC 3.1.3.5
   H2O + UMP => Phosphate + Uridine  (cytosol)
   Genes: surE [WP_041104524_1] or CL52_RS02305 [WP_043218207_1]

20. Uridine kinase  ATPUridine (URIK1), EC 2.7.1.48
   ATP + Uridine => ADP + H+ + UMP  (cytosol)

21. UMP kinase (UMPK), EC 2.7.4.4
   ATP + UMP <=> ADP + UDP  (cytosol)
   Genes: pyrH [WP_041104473_1] or cmk [WP_041105202_1]

22. Ap4A synthetase (AP4AS), EC 2.7.7
   2 ATP + H+ => P1,P4-Bis(5'-adenosyl) tetraphosphate + Diphosphate  (cytosol)

23. Ap4A hydrolase (AP4AH), EC 3.6.1.41
   P1,P4-Bis(5'-adenosyl) tetraphosphate + H2O => 2 ADP + 2 H+  (cytosol)
   Genes: CL52_RS02770 [WP_043218384_1] or CL52_RS13900 [WP_043221347_1]

24. ATP amine hydrolysis (spontaneous) (ATPHs), EC 3.5.4.18
   ATP + H+ + H2O => ITP + Ammonium  (cytosol)
   Genes: none (spontaneous)

25. Adentylate kinase (ITP) (ADK4)
   AMP + ITP <=> ADP + IDP  (cytosol)

26. Nucleoside-triphosphatase (ITP) (NTP10), EC 3.6.1.5
   H2O + ITP => H+ + IDP + Phosphate  (cytosol)
   Genes: rsgA [WP_043222180_1]

27. Nucleoside triphosphate pyrophosphorylase (itp) (NTPP9), EC 3.6.1.8
   H2O + ITP => H+ + IMP + Diphosphate  (cytosol)
   Genes: rdgB [WP_041108414_1]

28. Cytosine deaminase (CSND), EC 3.5.4.1
   Cytosine + H+ + H2O => Ammonium + Uracil  (cytosol)
   Genes: tadA [WP_043219117_1] or codA [WP_043221988_1]

29. Cytidylate kinase (CMP) (CYTK1), EC 2.7.4.25
   ATP + CMP <=> ADP + CDP  (cytosol)
   Genes: cmk [WP_041105202_1]

30. Nucleoside-diphosphate kinase (ATP:CDP) (NDPK3), EC 2.7.4.6
   ATP + CDP <=> ADP + CTP  (cytosol)
   Genes: ndk [WP_041107174_1]

31. Nucleoside-triphosphatase (CTP) (NTP5), EC 3.6.1.5
   CTP + H2O => CDP + H+ + Phosphate  (cytosol)
   Genes: rsgA [WP_043222180_1]

32. Ribonucleoside-diphosphate reductase (CDP) (RNDR3), EC 1.17.4.1
   CDP + Reduced thioredoxin => DCDP + H2O + Oxidized thioredoxin  (cytosol)
   Genes: CL52_RS19755 [WP_041108979_1] or trxA [WP_043218273_1] or CL52_RS13755 [WP_043221296_1] or (CL52_RS10700 [WP_043220492_1] and CL52_RS10705 [WP_043220494_1])

33. Cytidylate kinase (dCMP) (CYTK2), EC 2.7.4.25
   ATP + DCMP <=> ADP + DCDP  (cytosol)
   Genes: cmk [WP_041105202_1]

34. Nucleoside-diphosphate kinase (ATP:dCDP) (NDPK7), EC 2.7.4.6
   ATP + DCDP <=> ADP + DCTP  (cytosol)
   Genes: ndk [WP_041107174_1]

35. DCTP deaminase (DCTPD), EC 3.5.4.13
   DCTP + H+ + H2O => DUTP + Ammonium  (cytosol)
   Genes: dcd [WP_041106804_1]

36. DUTP diphosphatase (DUTPDP), EC 3.6.1.23
   DUTP + H2O => DUMP + H+ + Diphosphate  (cytosol)
   Genes: dut [WP_043218148_1]

37. 5'-nucleotidase (dUMP) (NTD1), EC 3.1.3.89
   DUMP + H2O => Deoxyuridine + Phosphate  (cytosol)
   Genes: CL52_RS02305 [WP_043218207_1]

38. Deoxyuridine kinase (ATP:Deoxyuridine) (DURIK1), EC 2.7.1.21
   ATP + Deoxyuridine => ADP + DUMP + H+  (cytosol)

39. Thymidylate synthase (TMDS), EC 2.1.1.45
   DUMP + 5,10-Methylenetetrahydrofolate => 7,8-Dihydrofolate + DTMP  (cytosol)
   Genes: CL52_RS01865 [WP_043218074_1] or CL52_RS10345 [WP_043220369_1]

40. DTMP kinase (DTMPK), EC 2.7.4.9
   ATP + DTMP <=> ADP + DTDP  (cytosol)
   Genes: tmk [WP_043219415_1]

41. Nucleoside-diphosphate kinase (ATP:dTDP) (NDPK4), EC 2.7.4.6
   ATP + DTDP <=> ADP + DTTP  (cytosol)
   Genes: ndk [WP_041107174_1]

42. Nucleoside triphosphate pyrophosphorylase (dttp) (NTPP7), EC 3.6.1.19
   DTTP + H2O => DTMP + H+ + Diphosphate  (cytosol)
   Genes: mazG [WP_043219340_1]

43. 5'-nucleotidase (dTMP) (NTD5), EC 3.1.3.89
   DTMP + H2O => Phosphate + Thymidine  (cytosol)
   Genes: surE [WP_041104524_1] or CL52_RS02305 [WP_043218207_1]

44. Nucleoside-diphosphate kinase (ATP:dUDP) (NDPK6), EC 2.7.4.6
   ATP + DUDP <=> ADP + DUTP  (cytosol)
   Genes: ndk [WP_041107174_1]

45. Nucleoside triphosphate pyrophosphorylase (dctp) (NTPP3), EC 3.6.1.65
   DCTP + H2O => DCMP + H+ + Diphosphate  (cytosol)
   Genes: mazG [WP_043219340_1] or CL52_RS12590 [WP_043221017_1]

46. 5'-nucleotidase (dCMP) (NTD3), EC 3.1.3.89
   DCMP + H2O => Deoxycytidine + Phosphate  (cytosol)
   Genes: surE [WP_041104524_1]

47. Nucleoside triphosphate pyrophosphorylase (ctp) (NTPP4), EC 3.6.1.8
   CTP + H2O => CMP + H+ + Diphosphate  (cytosol)
   Genes: mazG [WP_043219340_1] or CL52_RS12590 [WP_043221017_1]

48. Ribonucleoside triphosphate reductase  CTP (RNTR3), EC 1.17.4.2
   CTP + Reduced thioredoxin => DCTP + H2O + Oxidized thioredoxin  (cytosol)
   Genes: CL52_RS04250 [WP_043222939_1]

49. Ribonucleoside-triphosphate reductase (CTP) (flavodoxin) (RNTR3c)
   CTP + Flavodoxin (reduced) - obsolete => DCTP + H2O + Flavodoxin (oxidized) - obsolete  (cytosol)

50. Diguanylate cyclase (DGUNC)
   2 GTP => 2 Diphosphate + Cyclic diguanosine monophosphate  (cytosol)
   Genes: CL52_RS15685 [WP_041104043_1] or CL52_RS15410 [WP_041104192_1] or CL52_RS00030 [WP_041110361_1] or CL52_RS00525 [WP_043217795_1] or CL52_RS01405 [WP_043217967_1] or WP_043218523.1 or CL52_RS03425 [WP_043218529_1] or siaD [WP_043218637_1] or CL52_RS05415 [WP_043218992_1] or CL52_RS12075 [WP_043220888_1] or CL52_RS13810 [WP_043221313_1] or CL52_RS15280 [WP_043221596_1] or CL52_RS18240 [WP_043222265_1] or CL52_RS20125 [WP_043222779_1] or CL52_RS05315 [WP_052264518_1] or CL52_RS11510 [WP_052264560_1] or CL52_RS11700 [WP_052264563_1] or WP_052264612.1

51. GTP amine hydrolysis (spontaneous) (GTPHs)
   GTP + H+ + H2O => Ammonium + XTP  (cytosol)
   Genes: none (spontaneous)

52. Nucleoside triphosphate pyrophosphorylase (xtp) (NTPP11), EC 3.6.1.66
   H2O + XTP => H+ + Diphosphate + Xanthosine 5'-phosphate  (cytosol)
   Genes: rdgB [WP_041108414_1]

53. Guanylate cyclase (GUACYC), EC 4.6.1.2
   GTP => 3',5'-Cyclic GMP + Diphosphate  (cytosol)
   Genes: CL52_RS07545 [WP_041105983_1] or siaA [WP_043218642_1]

54. 3',5'-cyclic-nucleotide phosphodiesterase (PDE4), EC 3.1.4.35
   3',5'-Cyclic GMP + H2O => GMP + H+  (cytosol)
   Genes: cpdA [WP_043222210_1]

55. Guanylate kinase (GMP:ATP) (GK1), EC 2.7.4.8
   ATP + GMP <=> ADP + GDP  (cytosol)
   Genes: gmk [WP_043218132_1]

56. 5'-nucleotidase (GMP) (NTD9), EC 3.1.3.5
   GMP + H2O => Guanosine + Phosphate  (cytosol)
   Genes: surE [WP_041104524_1]

57. Guanosine kinase (GSNK), EC 2.7.1.73
   ATP + Guanosine => ADP + GMP + H+  (cytosol)

58. Guanine deaminase (GUAD), EC 3.5.4.3
   Guanine + H+ + H2O => Ammonium + Xanthine  (cytosol)
   Genes: guaD [WP_043219003_1]

59. Guanine phosphoribosyltransferase (GUAPRT), EC 2.4.2.8
   Guanine + 5-Phospho-alpha-D-ribose 1-diphosphate => GMP + Diphosphate  (cytosol)
   Genes: CL52_RS05095 [WP_041107468_1]

60. Linear diguanylate phosphodiesterase (LDGUNPD)
   H2O + 5-Phosphoguanylyl(3->5)guanosine => 2 GMP + H+  (cytosol)

61. Nucleoside-diphosphate kinase (ATP:GDP) (NDPK1), EC 2.7.4.6
   ATP + GDP <=> ADP + GTP  (cytosol)
   Genes: ndk [WP_041107174_1]

62. Nucleoside-diphosphate kinase (ATP:UDP) (NDPK2), EC 2.7.4.6
   ATP + UDP <=> ADP + UTP  (cytosol)
   Genes: ndk [WP_041107174_1]

63. Nucleoside triphosphate pyrophosphorylase (utp) (NTPP8), EC 3.6.1.8
   H2O + UTP => H+ + Diphosphate + UMP  (cytosol)
   Genes: mazG [WP_043219340_1]

64. Ribonucleoside triphosphate reductase  UTP (RNTR4), EC 1.17.4.2
   Reduced thioredoxin + UTP => DUTP + H2O + Oxidized thioredoxin  (cytosol)
   Genes: CL52_RS04250 [WP_043222939_1]

65. Nicotinate-nucleotide adenylyltransferase (NNATr), EC 2.7.7.18
   ATP + H+ + Nicotinate D-ribonucleotide <=> Deamino-NAD+ + Diphosphate  (cytosol)
   Genes: nadD [WP_041108118_1]

66. 5'-nucleotidase (CMP) (NTD4), EC 3.1.3.91
   CMP + H2O => Cytidine + Phosphate  (cytosol)
   Genes: surE [WP_041104524_1]

67. 5'-nucleotidase (AMP) (NTD7), EC 3.1.3.5
   AMP + H2O => Adenosine + Phosphate  (cytosol)
   Genes: surE [WP_041104524_1]

68. Adenosine deaminase (ADA), EC 3.5.4.4
   Adenosine + H+ + H2O => Inosine + Ammonium  (cytosol)
   Genes: CL52_RS17020 [WP_043221996_1]

69. Nucleoside-triphosphatase (GTP) (NTP3), EC 3.6.5.6
   GTP + H2O => GDP + H+ + Phosphate  (cytosol)
   Genes: rsgA [WP_043222180_1]

70. Nucleoside triphosphate pyrophosphorylase (gtp) (NTPP2), EC 3.6.1.8
   GTP + H2O => GMP + H+ + Diphosphate  (cytosol)
   Genes: CL52_RS05145 [WP_043218936_1] or mazG [WP_043219340_1]

71. Nucleoside triphosphate pyrophosphorylase (atp) (NTPP6), EC 3.6.1.8
   ATP + H2O => AMP + H+ + Diphosphate  (cytosol)
   Genes: mazG [WP_043219340_1]

72. Nucleoside triphosphate tripolyhydrolase (NTPTP2)
   GTP + H2O => Guanosine + Inorganic triphosphate  (cytosol)
   Genes: dgt [WP_043223173_1]

73. Ribonucleoside-diphosphate reductase (ADP) (RNDR1), EC 1.17.4.1
   ADP + Reduced thioredoxin => DADP + H2O + Oxidized thioredoxin  (cytosol)
   Genes: CL52_RS19755 [WP_041108979_1] or trxA [WP_043218273_1] or CL52_RS13755 [WP_043221296_1] or (CL52_RS10700 [WP_043220492_1] and CL52_RS10705 [WP_043220494_1])

74. Deoxyadenylate kinase (DADK), EC 2.7.4.3
   ATP + DAMP <=> ADP + DADP  (cytosol)
   Genes: adk [WP_041107080_1] or CL52_RS02745 [WP_043218374_1]

75. Nucleoside-diphosphate kinase (ATP:dADP) (NDPK8), EC 2.7.4.6
   ATP + DADP <=> ADP + DATP  (cytosol)
   Genes: ndk [WP_041107174_1]

76. Nucleoside triphosphate pyrophosphorylase (datp) (NTPP5), EC 3.6.1.19
   DATP + H2O => DAMP + H+ + Diphosphate  (cytosol)
   Genes: mazG [WP_043219340_1]

77. 5'-nucleotidase (dAMP) (NTD6), EC 3.1.3.89
   DAMP + H2O => Deoxyadenosine + Phosphate  (cytosol)
   Genes: surE [WP_041104524_1]

78. Deoxyadenosine deaminase (DADA), EC 3.5.4.4
   Deoxyadenosine + H+ + H2O => Deoxyinosine + Ammonium  (cytosol)
   Genes: CL52_RS17020 [WP_043221996_1]

79. Ribonucleoside-diphosphate reductase (GDP) (RNDR2), EC 1.17.4.1
   GDP + Reduced thioredoxin => DGDP + H2O + Oxidized thioredoxin  (cytosol)
   Genes: CL52_RS19755 [WP_041108979_1] or trxA [WP_043218273_1] or CL52_RS13755 [WP_043221296_1] or (CL52_RS10700 [WP_043220492_1] and CL52_RS10705 [WP_043220494_1])

80. Deoxyguanylate kinase (dGMP:ATP) (DGK1), EC 2.7.4.8
   ATP + DGMP <=> ADP + DGDP  (cytosol)
   Genes: gmk [WP_043218132_1]

81. Nucleoside-diphosphate kinase (ATP:dGDP) (NDPK5), EC 2.7.4.6
   ATP + DGDP <=> ADP + DGTP  (cytosol)
   Genes: ndk [WP_041107174_1]

82. Nucleoside triphosphate pyrophosphorylase (dgtp) (NTPP1), EC 3.6.1.19
   DGTP + H2O => DGMP + H+ + Diphosphate  (cytosol)
   Genes: CL52_RS05145 [WP_043218936_1] or mazG [WP_043219340_1]

83. 5'-nucleotidase (dGMP) (NTD8), EC 3.1.3.89
   DGMP + H2O => Deoxyguanosine + Phosphate  (cytosol)
   Genes: surE [WP_041104524_1]

84. Nucleoside triphosphate tripolyhydrolase (NTPTP1), EC 3.1.5.1
   DGTP + H2O => Deoxyguanosine + Inorganic triphosphate  (cytosol)
   Genes: CL52_RS11075 [WP_041105024_1] or dgt [WP_043223173_1]

85. Ribonucleoside-diphosphate reductase (UDP) (RNDR4), EC 1.17.4.1
   Reduced thioredoxin + UDP => DUDP + H2O + Oxidized thioredoxin  (cytosol)
   Genes: CL52_RS19755 [WP_041108979_1] or trxA [WP_043218273_1] or CL52_RS13755 [WP_043221296_1] or (CL52_RS10700 [WP_043220492_1] and CL52_RS10705 [WP_043220494_1])

86. Ribonucleoside triphosphate reductase  ATP (RNTR1), EC 1.17.4.2
   ATP + Reduced thioredoxin => DATP + H2O + Oxidized thioredoxin  (cytosol)
   Genes: CL52_RS04250 [WP_043222939_1]

87. Ribonucleoside triphosphate reductase  GTP (RNTR2), EC 1.17.4.2
   GTP + Reduced thioredoxin => DGTP + H2O + Oxidized thioredoxin  (cytosol)
   Genes: CL52_RS04250 [WP_043222939_1]